A KEGG organism pathway
Organism: Citrobacter koseri (Prokaryotes > Bacteria > Enterobacteria > Citrobacter)
Genes are placed on KEGG's reference pathway by orthology. The organism may not use every step.

Reaction sequence 1 (genes listed for only part of it):
Step 1: D-Glucose 1-phosphate => dTDP-glucose. dTTP + D-Glucose 1-phosphate <=> Diphosphate + dTDP-glucose (R02328, EC 2.7.7.24). Catalysed by glucose-1-phosphate thymidylyltransferase: CKO_00130.
Step 2: dTDP-glucose => dTDP-4-oxo-6-deoxy-D-glucose. dTDP-glucose <=> dTDP-4-oxo-6-deoxy-D-glucose + H2O (R06513, EC 4.2.1.46). Catalysed by dTDP-glucose 4,6-dehydratase: CKO_00129.
Step 3: dTDP-4-oxo-6-deoxy-D-glucose => dTDP-4-dehydro-beta-L-rhamnose. Reaction R06514. No gene is listed for this step.
Step 4: dTDP-4-dehydro-beta-L-rhamnose => dTDP-L-rhamnose. Reaction R02777. No gene is listed for this step.

Further reactions:
* D-Glucose 1-phosphate <=> D-Glucose 6-phosphate (R08639, EC 5.4.2.2). Catalysed by phosphoglucomutase: CKO_02471.
* 1D-myo-Inositol 3-phosphate => myo-Inositol. 1D-myo-Inositol 3-phosphate + H2O <=> myo-Inositol + Orthophosphate (R01187, EC 3.1.3.25). Catalysed by myo-inositol-1(or 4)-monophosphatase: CKO_00248.
* myo-Inositol => 2,4,6/3,5-Pentahydroxycyclohexanone. myo-Inositol + NAD+ <=> 2,4,6/3,5-Pentahydroxycyclohexanone + NADH + H+ (R01183, EC 1.1.1.18). Catalysed by myo-inositol 2-dehydrogenase / D-chiro-inositol 1-dehydrogenase: CKO_03991.
* D-Glucose => D-Glucose 6-phosphate. ATP + D-Glucose <=> ADP + D-Glucose 6-phosphate (R00299, EC 2.7.1.2). Catalysed by glucokinase: CKO_00412.

The pathway described above: Streptomycin biosynthesis - Citrobacter koseri
KEGG pathway cko00521
Class: Metabolism > Biosynthesis of other secondary metabolites
